2792977.4 (emmamglass/bacterialvaginosis_interactions): Lysine biosynthesis
Organism: Gardnerella piotii
3 reactions and 6 genes.
The model file names no subsystems; reactions are grouped by the subsystem or pathway that their identifiers have in BiGG, VMH, KEGG or MetaCyc, so a group may be only a fragment of its pathway.
Gene identifiers with a prefix, such as sgo:SGO_0459, appear to be sequence matches in KEGG and can belong to other species.

1. N-Succinyl-LL-2,6-diaminoheptanedioate amidohydrolase (rxn01973_c), EC 3.5.1.18
   N-Succinyl-L-2,6-diaminopimelate + H2O ⇌ LL-2,6-Diaminopimelate + Succinate  (cytosol)
   Genes: sgo:SGO_0459

2. Udp-N-Acetylmuramoyl-L-Alanyl-D-Glutamate:(L)-Meso-2,6-Diaminoheptanedioate Gamma-Ligase (Adp-Forming) (rxn02011_c), EC 6.3.2.13
   meso-2,6-Diaminopimelate + ATP + UDP-N-acetylmuramoyl-L-alanyl-D-glutamate → UDP-N-acetylmuramoyl-L-alanyl-D-gamma-glutamyl-meso-2-6-diaminopimelate + ADP + Phosphate + H+  (cytosol)
   Genes: blo:BL1356 or pacd:EGX94_09825 or smur:BWP33_05770

3. UDP-N-acetylmuramoyl-L-alanyl-D-glutamyl-meso-2,6-diaminopimeloyl-D-alanyl-D-alanine synthetase (rxn13914_c), EC 6.3.2.10, 6.3.2.15
   Ala-Ala + UDP-N-acetylmuramoyl-L-alanyl-D-gamma-glutamyl-meso-2-6-diaminopimelate + ATP ⇌ UDP-N-acetylmuramoyl-L-alanyl-D-glutamyl-6-carboxy-L-lysyl-D-alanyl- D-alanine + ADP + Phosphate + H+  (cytosol)
   Genes: gvh:HMPREF9231_1087 or slac:SKTS_14590